Protein processing in endoplasmic reticulum - Beta proteobacterium CB
KEGG pathway bprc04141
Organism: Beta proteobacterium CB (Prokaryotes > Bacteria > Betaproteobacteria > unclassified Betaproteobacteria)
Projected from a reference pathway through KEGG orthologs, so not all of it need apply to this organism.
Only part of this genome's gene assignments is listed here.
Class: Genetic Information Processing > Folding, sorting and degradation

Genes
* htpG (D521_1850): molecular chaperone HtpG [K04079]
